Organism: Candidatus Moranella endobia PCIT. Proteins placed by automatic annotation (unreviewed entries).

Sub-pathway: precorrin-2 from uroporphyrinogen III
Step 1 of 1: uroporphyrinogen-III C-methyltransferase (EC 2.1.1.107); precorrin-2 dehydrogenase (EC 1.3.1.76); sirohydrochlorin ferrochelatase (EC 4.99.1.4). Genes: cysG (MEPCIT_198, F7XXM2)
  uroporphyrinogen III + 2 S-adenosyl-L-methionine = precorrin-2 + 2 S-adenosyl-L-homocysteine + H(+) [RHEA:32459]
  precorrin-2 + NAD(+) = sirohydrochlorin + NADH + 2 H(+) [RHEA:15613]
  siroheme + 2 H(+) = sirohydrochlorin + Fe(2+) [RHEA:24360]

Pathway: adenosylcobalamin biosynthesis (cofactor biosynthesis) in Candidatus Moranella endobia PCIT.
